Steroid degradation - Haloterrigena alkaliphila
KEGG pathway hakz00984
Organism: Haloterrigena alkaliphila (Prokaryotes > Archaea > Methanobacteriota > Haloterrigena)
Genes are placed on KEGG's reference pathway by orthology. The organism may not use every step.
Class: Metabolism > Xenobiotics biodegradation and metabolism

## Reactions
- 3-[(3aS,4S,5R,7aS)-5-Hydroxy-7a-methyl-1-oxooctahydro-1H-inden-4-yl]-3-oxopropanoyl-CoA => Acetyl-CoA + (3aS,4S,5R,7aS)-5-Hydroxy-7a-methyl-1-oxooctahydro-1H-indene-4-carboxyl-CoA. 3-[(3aS,4S,5R,7aS)-5-Hydroxy-7a-methyl-1-oxooctahydro-1H-inden-4-yl]-3-oxopropanoyl-CoA + CoA <=> (3aS,4S,5R,7aS)-5-Hydroxy-7a-methyl-1-oxooctahydro-1H-indene-4-carboxyl-CoA + Acetyl-CoA (R13479, EC 2.3.1.16). Catalysed by acetyl-CoA acyltransferase: J0X25_08455, J0X25_09920, J0X25_14050, J0X25_18220, J0X25_19055.
- 9-Carboxy-6-methyl-3,7-dioxononanoyl-CoA => Acetyl-CoA + 7-Carboxy-4-methyl-5-oxoheptanoyl-CoA. 9-Carboxy-6-methyl-3,7-dioxononanoyl-CoA + CoA <=> 7-Carboxy-4-methyl-5-oxoheptanoyl-CoA + Acetyl-CoA (R13483, EC 2.3.1.16). Catalysed by acetyl-CoA acyltransferase: J0X25_08455, J0X25_09920, J0X25_14050, J0X25_18220, J0X25_19055.
- (25R)-3-Oxocholest-4-en-26-oyl-CoA <=> (25S)-3-Oxocholest-4-en-26-oyl-CoA (R13462, EC 5.1.99.4). Catalysed by alpha-methylacyl-CoA racemase: J0X25_02730, J0X25_19020.
- 3,24-Dioxocholest-4-en-26-oyl-CoA => Propanoyl-CoA + 3-Oxochol-4-en-24-oyl-CoA. 3,24-Dioxocholest-4-en-26-oyl-CoA + CoA <=> 3-Oxochol-4-en-24-oyl-CoA + Propanoyl-CoA (R13467, EC 2.3.1.16). Catalysed by acetyl-CoA acyltransferase: J0X25_08455, J0X25_09920, J0X25_14050, J0X25_18220, J0X25_19055.
- 3,22-Dioxochol-4-en-24-oyl-CoA => Acetyl-CoA + 3-Oxopregnene-20-carboxyl-CoA. 3,22-Dioxochol-4-en-24-oyl-CoA + CoA <=> 3-Oxopregnene-20-carboxyl-CoA + Acetyl-CoA (R13471, EC 2.3.1.16). Catalysed by acetyl-CoA acyltransferase: J0X25_08455, J0X25_09920, J0X25_14050, J0X25_18220, J0X25_19055.
